Pathway: Citrate cycle (TCA cycle) - Fuerstiella marisgermanici
KEGG pathway fmr00020
Organism: Fuerstiella marisgermanici (Prokaryotes > Bacteria > Planctomycetota > Fuerstiella)
The steps and any description are KEGG's general ones. This genome's genes are matched to them by orthology.
Class: Metabolism > Carbohydrate metabolism

Citrate cycle (TCA cycle, Krebs cycle) (module M00009, complete in this genome)
(1) Acetyl-CoA + Oxaloacetate <=> Citrate. Citrate + CoA <=> Acetyl-CoA + H2O + Oxaloacetate (R00351, EC 2.3.3.1). Catalysed by citrate synthase: gltA (Fuma_00955).
(2) Citrate <=> Isocitrate. Citrate <=> cis-Aconitate + H2O (R01325, EC 4.2.1.3). Catalysed by aconitate hydratase: acn (Fuma_00757). Then: Isocitrate <=> cis-Aconitate + H2O (R01900, EC 4.2.1.3). Catalysed by aconitate hydratase: acn. Alternatively: Citrate <=> Isocitrate (R01324, EC 4.2.1.3). Catalysed by aconitate hydratase: acn.
(3) Isocitrate => 2-Oxoglutarate. Isocitrate + NADP+ <=> Oxalosuccinate + NADPH + H+ (R01899, EC 1.1.1.42). Catalysed by isocitrate dehydrogenase: icd (Fuma_04626). Then: Oxalosuccinate <=> 2-Oxoglutarate + CO2 (R00268, EC 1.1.1.42). Catalysed by isocitrate dehydrogenase: icd. Alternatively: Isocitrate + NADP+ <=> 2-Oxoglutarate + CO2 + NADPH + H+ (R00267, EC 1.1.1.42). Catalysed by isocitrate dehydrogenase: icd.
(4) 2-Oxoglutarate + Enzyme N6-(lipoyl)lysine => [Dihydrolipoyllysine-residue succinyltransferase] S-succinyldihydrolipoyllysine. 2-Oxoglutarate + Thiamin diphosphate <=> 3-Carboxy-1-hydroxypropyl-ThPP + CO2 (R00621, EC 1.2.4.2). Catalysed by 2-oxoglutarate dehydrogenase E1 component: sucA (Fuma_06676). Then: 3-Carboxy-1-hydroxypropyl-ThPP + Enzyme N6-(lipoyl)lysine <=> [Dihydrolipoyllysine-residue succinyltransferase] S-succinyldihydrolipoyllysine + Thiamin diphosphate (R03316, EC 1.2.4.2). Catalysed by 2-oxoglutarate dehydrogenase E1 component: sucA. Alternatively: 2-Oxoglutarate + Enzyme N6-(lipoyl)lysine <=> [Dihydrolipoyllysine-residue succinyltransferase] S-succinyldihydrolipoyllysine + CO2 (R01700, EC 1.2.4.2). Catalysed by 2-oxoglutarate dehydrogenase E1 component: sucA.
(5) [Dihydrolipoyllysine-residue succinyltransferase] S-succinyldihydrolipoyllysine <=> Succinyl-CoA + Enzyme N6-(dihydrolipoyl)lysine. Succinyl-CoA + Enzyme N6-(dihydrolipoyl)lysine <=> CoA + [Dihydrolipoyllysine-residue succinyltransferase] S-succinyldihydrolipoyllysine (R02570, EC 2.3.1.61). Catalysed by 2-oxoglutarate dehydrogenase E2 component (dihydrolipoamide succinyltransferase): sucB (Fuma_06675).
(6) Enzyme N6-(dihydrolipoyl)lysine <=> Enzyme N6-(lipoyl)lysine. Enzyme N6-(dihydrolipoyl)lysine + NAD+ <=> Enzyme N6-(lipoyl)lysine + NADH + H+ (R07618, EC 1.8.1.4). Catalysed by dihydrolipoyl dehydrogenase: Fuma_06674, lpdA (Fuma_00597).
Alternative to steps 4-5: 2-Oxoglutarate <=> Succinyl-CoA. 2 Reduced ferredoxin + Succinyl-CoA + CO2 + 2 H+ <=> 2 Oxidized ferredoxin + 2-Oxoglutarate + CoA (R01197, EC 1.2.7.11, 1.2.7.3). Catalysed by 2-oxoglutarate/2-oxoacid ferredoxin oxidoreductase subunit alpha: korA (Fuma_06668); 2-oxoglutarate/2-oxoacid ferredoxin oxidoreductase subunit beta: korB (Fuma_06669).
(7) Succinyl-CoA <=> Succinate. ATP + Succinate + CoA <=> ADP + Orthophosphate + Succinyl-CoA (R00405, EC 6.2.1.5). Catalysed by succinyl-CoA synthetase alpha subunit: sucD_3 (Fuma_05934); succinyl-CoA synthetase beta subunit: sucC (Fuma_05935).
(8) Succinate <=> Fumarate. Quinone + Succinate <=> Hydroquinone + Fumarate (R02164, EC 1.3.5.1). Catalysed by succinate dehydrogenase flavoprotein subunit: frdA_2 (Fuma_04582), frdA_1 (Fuma_00166); succinate dehydrogenase iron-sulfur subunit: frdB_2 (Fuma_04581), frdB_1 (Fuma_00165); succinate dehydrogenase cytochrome b subunit: Fuma_04583, Fuma_00167.
(9) Fumarate <=> (S)-Malate. (S)-Malate <=> Fumarate + H2O (R01082, EC 4.2.1.2). Catalysed by fumarate hydratase, class II: fumC (Fuma_04666).
(10) (S)-Malate <=> Oxaloacetate. (S)-Malate + NAD+ <=> Oxaloacetate + NADH + H+ (R00342, EC 1.1.1.37). Catalysed by malate dehydrogenase: mdh_1 (Fuma_01502).

Pyruvate oxidation, pyruvate => acetyl-CoA (module M00307, complete in this genome)
(1) Pyruvate + Thiamin diphosphate => 2-(alpha-Hydroxyethyl)thiamine diphosphate. Pyruvate + Thiamin diphosphate <=> 2-(alpha-Hydroxyethyl)thiamine diphosphate + CO2 (R00014, EC 1.2.4.1). Catalysed by pyruvate dehydrogenase E1 component: aceE (Fuma_00595).
(2) 2-(alpha-Hydroxyethyl)thiamine diphosphate + Enzyme N6-(lipoyl)lysine <=> [Dihydrolipoyllysine-residue acetyltransferase] S-acetyldihydrolipoyllysine + Thiamin diphosphate (R03270, EC 1.2.4.1). Catalysed by pyruvate dehydrogenase E1 component: aceE.
(3) [Dihydrolipoyllysine-residue acetyltransferase] S-acetyldihydrolipoyllysine <=> Acetyl-CoA + Enzyme N6-(dihydrolipoyl)lysine. Acetyl-CoA + Enzyme N6-(dihydrolipoyl)lysine <=> CoA + [Dihydrolipoyllysine-residue acetyltransferase] S-acetyldihydrolipoyllysine (R02569, EC 2.3.1.12). Catalysed by pyruvate dehydrogenase E2 component (dihydrolipoyllysine-residue acetyltransferase): aceF (Fuma_00596).
Alternative to steps 1-3: Pyruvate => Acetyl-CoA. Pyruvate + CoA + NAD+ <=> Acetyl-CoA + CO2 + NADH + H+ (R00209, EC 1.2.1.104). Catalysed by pyruvate dehydrogenase E1 component: aceE; dihydrolipoyl dehydrogenase: Fuma_06674, lpdA; pyruvate dehydrogenase E2 component (dihydrolipoyllysine-residue acetyltransferase): aceF. Alternatively: 2 Reduced ferredoxin + Acetyl-CoA + CO2 + 2 H+ <=> 2 Oxidized ferredoxin + Pyruvate + CoA (R01196, EC 1.2.7.1, 1.2.7.11). Catalysed by 2-oxoglutarate/2-oxoacid ferredoxin oxidoreductase subunit alpha: korA; 2-oxoglutarate/2-oxoacid ferredoxin oxidoreductase subunit beta: korB; pyruvate-ferredoxin/flavodoxin oxidoreductase: nifJ (Fuma_01331). Alternatively: Pyruvate + CoA + Oxidized flavodoxin <=> Acetyl-CoA + CO2 + Reduced flavodoxin (R10866, EC 1.2.8.1). Catalysed by pyruvate-ferredoxin/flavodoxin oxidoreductase: nifJ.
(4) Enzyme N6-(dihydrolipoyl)lysine <=> Enzyme N6-(lipoyl)lysine. Reaction R07618 (Fuma_06674, lpdA), as in step 6 of module M00009.

Further reactions
Oxaloacetate => Phosphoenolpyruvate. ATP + Oxaloacetate <=> ADP + Phosphoenolpyruvate + CO2 (R00341, EC 4.1.1.49). Catalysed by phosphoenolpyruvate carboxykinase (ATP): pckA (Fuma_03511).
Pyruvate => Oxaloacetate. ATP + Pyruvate + HCO3- <=> ADP + Orthophosphate + Oxaloacetate (R00344, EC 6.4.1.1). Catalysed by pyruvate carboxylase: cfiB (Fuma_05000).

Modules complete in this genome
Citrate cycle, first carbon oxidation, oxaloacetate => 2-oxoglutarate (M00010)
Citrate cycle, second carbon oxidation, 2-oxoglutarate => oxaloacetate (M00011)
Gluconeogenesis, oxaloacetate => fructose-6P (M00003)
Citrate cycle (TCA cycle, Krebs cycle) (M00009)
Pyruvate oxidation, pyruvate => acetyl-CoA (M00307)
